16bestgem Saccharina japonica: gluconeogenesis III
Organism: Saccharina japonica
12 reactions and 72 genes.

reaction | equation | compartment | EC | gene rule | PMID
2-Phospho-D-glycerate hydro-lyase | 2-phospho-D-glycerate ⇌ phosphoenolpyruvate + H2O | cytosol | - | (SJ13450) or (SJ08386) or (SJ17529) or (SJ18789) | -
phosphoenolpyruvate carboxykinase | oxaloacetate + GTP ⇌ CO2 + phosphoenolpyruvate + GDP | cytosol | - | (SJ21138) or (SJ14668) or (SJ04004) | -
1,6-Diphosphofructose aldolase | β-D-fructofuranose 1,6-bisphosphate ⇌ D-glyceraldehyde 3-phosphate + glycerone phosphate | cytosol | - | (SJ12479) or (SJ13560) or (SJ09569 and SJ09130) or (SJ21513) or (SJ22520) or (SJ17481) or (SJ00623) or (SJ02885) or (SJ09130) or (SJ09569) or (SJ00903) or (SJ12479 and SJ22520) or (SJ16350 and SJ16351) or (SJ17964) | -
D-Glyceraldehyde-3-phosphate ketol-isomerase | D-glyceraldehyde 3-phosphate ⇌ glycerone phosphate | cytosol | - | (SJ10780) or (SJ07665) or (SJ15388) or (SJ21027) or (SJ11011) or (SJ21027 and SJ11011) | -
D-Glyceraldehyde-3-phosphate:NAD+ oxidoreductase(phosphorylating) | D-glyceraldehyde 3-phosphate + phosphate + NAD+ ⇌ H+ + 3-phospho-D-glyceroyl phosphate + NADH | cytosol | - | (SJ00348) or (SJ05251) or (SJ07665) or (SJ05154) or (SJ14154) or (SJ05204) or (SJ15388) or (SJ07665 and SJ05204) | -
ATP:3-phospho-D-glycerate 1-phosphotransferase | 3-phospho-D-glycerate + ATP ⇌ 3-phospho-D-glyceroyl phosphate + ADP | cytosol | - | (SJ18892) or (SJ19144) or (SJ10780) or (SJ05024) or (SJ10735) or (SJ18020) or (SJ15971) or (SJ11975) or (SJ18020 and SJ15971) or (SJ10780 and SJ15992) or (SJ15991) | -
D-fructose 1,6-diphosphatase | β-D-fructofuranose 1,6-bisphosphate + H2O → β-D-fructofuranose 6-phosphate + phosphate | cytosol | - | (SJ01254) or (SJ20807) or (SJ13518) or (SJ16950) or (SJ10463) or (SJ14175) or (SJ14175 and SJ16950) or (SJ17320) or (SJ14821) | -
beta-D-Glucose 6-phosphate ketol-isomerase | α-D-glucose 6-phosphate ⇌ β-D-fructofuranose 6-phosphate | cytosol | - | (SJ08179) or (SJ00085) or (SJ05004) or (SJ06599) or (SJ00085 and SJ08179) | -
(S)-malate:NAD+ oxidoreductase | (S)-malate + NAD+ ⇌ oxaloacetate + NADH + H+ | cytosol | - | (SJ05075) or (SJ06713) or (SJ15746 and SJ15523) or (SJ15887) or (SJ02640) or (SJ15523) or (SJ15746) | -
Pyruvate:carbon-dioxide ligase (ADP-forming) | pyruvate + hydrogencarbonate + ATP → H+ + oxaloacetate + ADP + phosphate | cytosol | - | (SJ12670) or (SJ00484) or (SJ00485) | -
2-Phospho-D-glycerate 2,3-phosphomutase | 2-phospho-D-glycerate ⇌ 3-phospho-D-glycerate | cytosol | - | (SJ13678) or (SJ09590) or (SJ14916) or (SJ15947) or (SJ12497) or (SJ21685) or (SJ08424 and SJ15529) or (SJ12299) | -
glucose-6-phosphatase | D-glucopyranose 6-phosphate + H2O → D-glucopyranose + phosphate | cytosol | - | (SJ04803) or (SJ07911) or (SJ04597) | -